Pantothenate/CoA biosynthesis in Asaia bogorensis NBRC 16594

Genome GCF_001547995.1 (Alphaproteobacteria); 7 of 13 orthologous groups present.

- PanB, Ketopantoate hydroxymethyltransferase (COG0413; EC 2.1.2.11): Asbog_RS01450 (WP_062163821.1, 272 aa)
- GadA, Aspartate 1-decarboxylase (COG0076; EC 4.1.1.11): Asbog_RS05640 (WP_062165729.1, 467 aa)
- PanC, Pantothenate synthetase (pantoate--beta-alanine ligase, AMP-forming) (COG0414; EC 6.3.2.1): Asbog_RS01445 (WP_062163820.1, 281 aa)
- CoaA, Pantothenate kinase (COG1072; EC 2.7.1.33): Asbog_RS08155 (WP_062164758.1, 208 aa)
- CoaBC, Phosphopantothenoylcysteine synthetase (COG0452; EC 4.1.1.36;EC 6.3.2.5): Asbog_RS05940 (WP_062164428.1, 400 aa)
- CoaD, Phosphopantetheine adenylyltransferase (COG0669; EC 2.7.7.3): Asbog_RS12670 (WP_062165406.1, 175 aa)
- CoaE, Dephospho-CoA kinase (COG0237; EC 2.7.1.24): Asbog_RS08420 (WP_083510971.1, 195 aa)
Not found in this genome: PanE (COG1893), PanD (COG0853), aPPS (COG1701), PanK (COG5146), PoK (COG1829), CAB4 (COG1019)
